UDP-alpha-D-glucuronate biosynthesis in Bacillus cereus

Class: Nucleotide-sugar biosynthesis. Proteins placed by automatic annotation (unreviewed entries).

Sub-pathway: UDP-alpha-D-glucuronate from UDP-alpha-D-glucose
Step 1 of 1: UDP-glucose 6-dehydrogenase (EC 1.1.1.22). Genes: A0A0E3X334
  UDP-alpha-D-glucose + 2 NAD(+) + H2O = UDP-alpha-D-glucuronate + 2 NADH + 3 H(+) [RHEA:23596]
